Organism: Candidatus Macondimonas diazotrophica. Proteins placed by automatic annotation (unreviewed entries).

Sub-pathway: alpha-ribazole from 5,6-dimethylbenzimidazole
Step 1 of 2: nicotinate-nucleotide--dimethylbenzimidazole phosphoribosyltransferase (EC 2.4.2.21). Genes: cobT (E4680_04450, A0A4Z0FBX0)
  5,6-dimethylbenzimidazole + nicotinate beta-D-ribonucleotide = alpha-ribazole 5'-phosphate + nicotinate + H(+) [RHEA:11196]

Pathway: alpha-ribazole biosynthesis (nucleoside biosynthesis) in Candidatus Macondimonas diazotrophica.
